# Photosynthesis > photophosphorylation > chlororespiration > NADH dehydrogenase-like (NDH) complex > assembly and maintenance > assembly factor (CRR42)

Organism: Selaginella moellendorffii
Source: MapMan bin assignment (PLAZA 5.0)

Genes assigned to this bin (1):
- SMO367G0148

Identifier: 1.1.8.1.6.9
Parent bin: Photosynthesis > photophosphorylation > chlororespiration > NADH dehydrogenase-like (NDH) complex > assembly and maintenance
